EMBL GEMs Streptomyces griseochromogenes ATCC 14511: Phenylalanine metabolism
Organism: Streptomyces griseochromogenes ATCC 14511
3 reactions and 6 genes.
The model file names no subsystems; reactions are grouped by the subsystem or pathway that their identifiers have in BiGG, VMH, KEGG or MetaCyc, so a group may be only a fragment of its pathway.

1. Phenylacetyl-CoA oxygenase/reductase (PHACOAOR)
   H2 + O2 + Phenylacetyl-CoA => 1,2-Dihydroxy-1,2-dihydrophenylacetyl-CoA  (cytosol)
   Genes: WP_067299205.1 and WP_067299206.1 and WP_067299207.1 and WP_067299208.1 and WP_067299209.1

2. L-Phenylalanine carboxy-lyase (PHYCBOXL), EC 4.1.1.53
   H+ + L-Phenylalanine => CO2 + Phenethylamine  (cytosol)

3. Phenethylamine oxidase (PEAMNO), EC 1.4.3.6
   H2O + O2 + Phenethylamine => Hydrogen peroxide + Ammonium + Phenylacetaldehyde  (cytosol)
   Genes: WP_067302645.1

Genes: WP_067302645.1, WP_067299205.1, WP_067299206.1, WP_067299207.1, WP_067299208.1, WP_067299209.1